A KEGG organism pathway
Organism: Lactobacillus helsingborgensis (Prokaryotes > Bacteria > Bacilli > Lactobacillus)
Genes are placed on KEGG's reference pathway by orthology. The organism may not use every step.

[Reactions]
L-Leucine <=> 4-Methyl-2-oxopentanoate. L-Leucine + 2-Oxoglutarate <=> 4-Methyl-2-oxopentanoate + L-Glutamate (R01090, EC 2.6.1.42). Catalysed by branched-chain amino acid aminotransferase: DLD54_08535.
Acetyl-CoA <=> Acetoacetyl-CoA. 2 Acetyl-CoA <=> CoA + Acetoacetyl-CoA (R00238, EC 2.3.1.9). Catalysed by acetyl-CoA C-acetyltransferase: DLD54_02905.
Acetyl-CoA + Acetoacetyl-CoA => (S)-3-Hydroxy-3-methylglutaryl-CoA. (S)-3-Hydroxy-3-methylglutaryl-CoA + CoA <=> Acetyl-CoA + H2O + Acetoacetyl-CoA (R01978, EC 2.3.3.10). Catalysed by hydroxymethylglutaryl-CoA synthase: DLD54_02915.
L-Valine <=> 3-Methyl-2-oxobutanoic acid. L-Valine + 2-Oxoglutarate <=> 3-Methyl-2-oxobutanoic acid + L-Glutamate (R01214, EC 2.6.1.42). Catalysed by branched-chain amino acid aminotransferase: DLD54_08535.
L-Isoleucine <=> (S)-3-Methyl-2-oxopentanoic acid. L-Isoleucine + 2-Oxoglutarate <=> (S)-3-Methyl-2-oxopentanoic acid + L-Glutamate (R02199, EC 2.6.1.42). Catalysed by branched-chain amino acid aminotransferase: DLD54_08535.

Name of this pathway: Valine, leucine and isoleucine degradation - Lactobacillus helsingborgensis
KEGG pathway lhs00280
Class: Metabolism > Amino acid metabolism
